Organism: Trifolium pratense
Source: MapMan bin assignment (PLAZA 5.0)

Genes assigned to this bin (1):
- TPR.G24245

MapMan bin: Coenzyme metabolism > tetrapyrrol biosynthesis > protoporphyrin IX formation > coproporphyrinogen III oxidase activities > oxygen-independent coproporphyrinogen III oxidase (HemN)
Identifier: 7.12.4.2.2
Parent bin: Coenzyme metabolism > tetrapyrrol biosynthesis > protoporphyrin IX formation > coproporphyrinogen III oxidase activities
